Adenosylcobalamin biosynthesis in Halarcobacter anaerophilus

Class: Cofactor biosynthesis. Proteins placed by automatic annotation (unreviewed entries).

Sub-pathway: adenosylcobalamin from cob(II)yrinate a,c-diamide
Step 5 of 7: adenosylcobinamide-phosphate guanylyltransferase (EC 2.7.7.62); adenosylcobinamide kinase (EC 2.7.1.156). Genes: CRV06_00050 (A0A4Q0Y2R2)
  adenosylcob(III)inamide phosphate + GTP + H(+) = adenosylcob(III)inamide-GDP + diphosphate [RHEA:22712]
  adenosylcob(III)inamide + GTP = adenosylcob(III)inamide phosphate + GDP + H(+) [RHEA:15765]
  adenosylcob(III)inamide + ATP = adenosylcob(III)inamide phosphate + ADP + H(+) [RHEA:15769]
Step 7 of 7: adenosylcobinamide-GDP ribazoletransferase (EC 2.7.8.26). Genes: cobS (CRV06_00040, A0A4Q0Y4Y2)
  alpha-ribazole + adenosylcob(III)inamide-GDP = adenosylcob(III)alamin + GMP + H(+) [RHEA:16049]
  alpha-ribazole 5'-phosphate + adenosylcob(III)inamide-GDP = adenosylcob(III)alamin 5'-phosphate + GMP + H(+) [RHEA:23560]

Not placed at a step:
Other members. Genes: cobQ (CRV06_00045, A0A4Q0Y4D2), cobD (CRV06_00070, A0A4Q0Y6A7)
